Organism: Homo sapiens

Predicted complexes listed under this subunit:
1. VCY, [this subunit] [hu.MAP3]
2. TIRAP, [this subunit] [hu.MAP]
3. VCY, CCL5, [this subunit] [hu.MAP3]
4. VCY, IFIT5, [this subunit] [hu.MAP3]

Subunit: NTMT1